Sulfate assimilation in Pachyramphus minor

Class: Sulfur metabolism. Proteins placed by automatic annotation (unreviewed entries).

Other members. Genes: Papss1 (PACMIN_R09818, A0A7K5DMW7), Papss2 (PACMIN_R12181, A0A7K5DRA4)
